# Glycerophospholipid metabolism - Neurospora tetrasperma
KEGG pathway nte00564
Organism: Neurospora tetrasperma (Eukaryotes > Fungi > Ascomycetes > Sordariomycetes)
Derived from the reference map by orthology, which does not show that the pathway is active here.
Class: Metabolism > Lipid metabolism

## Reactions
  Phosphatidate => 1,2-Diacyl-sn-glycerol. Phosphatidate + H2O <=> 1,2-Diacyl-sn-glycerol + Orthophosphate (R02239, EC 3.1.3.4). Catalysed by phosphatidate phosphatase LPIN: NEUTE1DRAFT_133281 (NEUTE1DRAFT133281); diacylglycerol diphosphate phosphatase / phosphatidate phosphatase: NEUTE1DRAFT_141018 (NEUTE1DRAFT141018).
  1,2-Diacyl-sn-glycerol => Phosphatidate. CTP + 1,2-Diacyl-sn-glycerol <=> CDP + Phosphatidate (R09944, EC 2.7.1.174). Catalysed by diacylglycerol kinase (CTP): NEUTE1DRAFT_84553 (NEUTE1DRAFT84553).
  Phosphatidylcholine => 1-Acyl-sn-glycero-3-phosphocholine. Phosphatidylcholine + H2O <=> 1-Acyl-sn-glycero-3-phosphocholine + Fatty acid (R01315, EC 3.1.1.4). Catalysed by TAG lipase / steryl ester hydrolase / phospholipase A2 / LPA acyltransferase: NEUTE1DRAFT_131060 (NEUTE1DRAFT131060).
  1-Acyl-sn-glycero-3-phosphocholine => Phosphatidylcholine. Acyl-CoA + 1-Acyl-sn-glycero-3-phosphocholine <=> CoA + Phosphatidylcholine (R01318, EC 2.3.1.23). Catalysed by lysophospholipid acyltransferase: NEUTE1DRAFT_100500 (NEUTE1DRAFT100500).
  sn-Glycerol 3-phosphate <=> Glycerone phosphate. sn-Glycerol 3-phosphate + NAD+ <=> Glycerone phosphate + NADH + H+ (R00842, EC 1.1.1.8). Catalysed by glycerol-3-phosphate dehydrogenase (NAD+): NEUTE1DRAFT_89817 (NEUTE1DRAFT89817).
  Acylglycerone phosphate => 1-Acyl-sn-glycerol 3-phosphate. 1-Acyl-sn-glycerol 3-phosphate + NADP+ <=> Acylglycerone phosphate + NADPH + H+ (R02756, EC 1.1.1.101). Catalysed by 1-acylglycerone phosphate reductase: NEUTE1DRAFT_116281 (NEUTE1DRAFT116281), NEUTE1DRAFT_73823 (NEUTE1DRAFT73823).
  1-Acyl-sn-glycerol 3-phosphate => Phosphatidate. Phosphatidate + CoA <=> 1-Acyl-sn-glycerol 3-phosphate + Acyl-CoA (R02241, EC 2.3.1.51). Catalysed by lysophosphatidate acyltransferase: NEUTE1DRAFT_63173 (NEUTE1DRAFT63173); lysophospholipid acyltransferase: NEUTE1DRAFT_100500; TAG lipase / steryl ester hydrolase / phospholipase A2 / LPA acyltransferase: NEUTE1DRAFT_131060; 1-acylglycerol-3-phosphate O-acyltransferase: NEUTE1DRAFT_77315 (NEUTE1DRAFT77315).
  sn-Glycerol 3-phosphate <=> Glycerone phosphate. sn-Glycerol 3-phosphate + FAD <=> Glycerone phosphate + FADH2 (R00848, EC 1.1.5.3). Catalysed by glycerol-3-phosphate dehydrogenase: NEUTE1DRAFT_130628 (NEUTE1DRAFT130628).
  sn-Glycerol 3-phosphate => 1-Acyl-sn-glycerol 3-phosphate. sn-Glycerol 3-phosphate + Acyl-CoA <=> 1-Acyl-sn-glycerol 3-phosphate + CoA (R00851, EC 2.3.1.15). Catalysed by glycerol-3-phosphate O-acyltransferase / dihydroxyacetone phosphate acyltransferase: NEUTE1DRAFT_132129 (NEUTE1DRAFT132129).
  Phosphatidylethanolamine => 1-Acyl-sn-glycero-3-phosphoethanolamine. Phosphatidylethanolamine + H2O <=> 1-Acyl-sn-glycero-3-phosphoethanolamine + Fatty acid (R02053, EC 3.1.1.4). Catalysed by TAG lipase / steryl ester hydrolase / phospholipase A2 / LPA acyltransferase: NEUTE1DRAFT_131060.
  1-Acyl-sn-glycero-3-phosphoethanolamine => Phosphatidylethanolamine. Phosphatidylethanolamine + CoA <=> 1-Acyl-sn-glycero-3-phosphoethanolamine + Acyl-CoA (R04480, EC 2.3.1.23). Catalysed by lysophospholipid acyltransferase: NEUTE1DRAFT_100500.
  Phosphatidylglycerol => 1,2-Diacyl-sn-glycerol + 1,2-Diacyl-sn-glycerol. Phosphatidylglycerol + H2O <=> 1,2-Diacyl-sn-glycerol + sn-Glycerol 3-phosphate (R02027, EC 3.1.4.-). Catalysed by phosphatidylglycerol phospholipase C: NEUTE1DRAFT_75933 (NEUTE1DRAFT75933).
  1-Acylglycerophosphoinositol => 1-Phosphatidyl-D-myo-inositol. Acyl-CoA + 1-Acylglycerophosphoinositol <=> CoA + 1-Phosphatidyl-D-myo-inositol (R09034, EC 2.3.1.-). Catalysed by lysophospholipid acyltransferase: NEUTE1DRAFT_100500.
  1-Acyl-sn-glycero-3-phosphoserine => Phosphatidylserine. Acyl-CoA + 1-Acyl-sn-glycero-3-phosphoserine <=> CoA + Phosphatidylserine (R09035, EC 2.3.1.-). Catalysed by lysophospholipid acyltransferase: NEUTE1DRAFT_100500.
  1-Acyl-sn-glycero-3-phosphoglycerol => Phosphatidylglycerol. Acyl-CoA + 1-Acyl-sn-glycero-3-phosphoglycerol <=> CoA + Phosphatidylglycerol (R09036, EC 2.3.1.-). Catalysed by lysophospholipid acyltransferase: NEUTE1DRAFT_100500.

## Modules complete in this genome
  Phosphatidylcholine (PC) biosynthesis, PE => PC (M00091)
  Phosphatidylethanolamine (PE) biosynthesis, ethanolamine => PE (M00092)
